Organism: Eragrostis curvula
Source: MapMan bin assignment (PLAZA 5.0)

Genes assigned to this bin (3):
- EJB05_23548
- EJB05_08124
- EJB05_23539

MapMan bin: External stimuli response > pathogen > pattern-triggered immunity (PTI) network > bacterial elicitor response > protein kinase (BSK1)
Identifier: 26.9.1.1.2
Parent bin: External stimuli response > pathogen > pattern-triggered immunity (PTI) network > bacterial elicitor response
